A KEGG organism pathway
Organism: Bufo bufo (common toad) (Eukaryotes > Animals > Amphibians > Anura)
Projected from a reference pathway through KEGG orthologs, so not all of it need apply to this organism.

## Reaction sequence 1
1. Propanoyl-CoA => (S)-Methylmalonyl-CoA. ATP + Propanoyl-CoA + HCO3- <=> ADP + Orthophosphate + (S)-Methylmalonyl-CoA (R01859, EC 6.4.1.3). Catalysed by propionyl-CoA carboxylase alpha subunit: PCCA (120995824); propionyl-CoA carboxylase beta subunit: PCCB (120997523).
2. (S)-Methylmalonyl-CoA => (R)-Methylmalonyl-CoA. (R)-Methylmalonyl-CoA <=> (S)-Methylmalonyl-CoA (R02765, EC 5.1.99.1). Catalysed by methylmalonyl-CoA/ethylmalonyl-CoA epimerase: MCEE (120985741).
3. (R)-Methylmalonyl-CoA <=> Succinyl-CoA (R00833, EC 5.4.99.2). Catalysed by methylmalonyl-CoA mutase: MMUT (120997264).

## Reaction sequence 2 (genes listed for only part of it)
1. D-Ribulose 1,5-bisphosphate => 2-Phosphoglycolate + 3-Phospho-D-glycerate. Reaction R03140. No gene is listed for this step.
2. 2-Phosphoglycolate => Glycolate. 2-Phosphoglycolate + H2O <=> Glycolate + Orthophosphate (R01334, EC 3.1.3.18). Catalysed by phosphoglycolate phosphatase: PGP (121008283).
3. Glycolate + Oxygen <=> Glyoxylate + Hydrogen peroxide (R00475, EC 1.1.3.15). Catalysed by (S)-2-hydroxy-acid oxidase: HAO1 (120998975), HAO2 (120994330).
4. Hydrogen peroxide => Oxygen. 2 Hydrogen peroxide <=> Oxygen + 2 H2O (R00009, EC 1.11.1.6). Catalysed by catalase: 120981171, 120981173, 120981174, 120981175.
5. From the product of step 3: Glyoxylate + L-Glutamate => 2-Oxoglutarate + Glycine. Glycine + 2-Oxoglutarate <=> Glyoxylate + L-Glutamate (R00372, EC 2.6.1.44). Catalysed by alanine-glyoxylate transaminase / serine-glyoxylate transaminase / serine-pyruvate transaminase: AGXT (120997693).
  Alternative to step 5: Glyoxylate => Glycine. L-Alanine + Glyoxylate <=> Pyruvate + Glycine (R00369, EC 2.6.1.44). Catalysed by alanine-glyoxylate transaminase / serine-glyoxylate transaminase / serine-pyruvate transaminase: AGXT.
6. Glycine => L-Serine. 5,10-Methylenetetrahydrofolate + Glycine + H2O <=> Tetrahydrofolate + L-Serine (R00945, EC 2.1.2.1). Catalysed by glycine hydroxymethyltransferase: SHMT1 (121007510), SHMT2 (120996050).
7. L-Serine + Glyoxylate <=> Hydroxypyruvate + Glycine (R00588, EC 2.6.1.45). Catalysed by alanine-glyoxylate transaminase / serine-glyoxylate transaminase / serine-pyruvate transaminase: AGXT.
8. Hydroxypyruvate => D-Glycerate. D-Glycerate + NAD+ <=> Hydroxypyruvate + NADH + H+ (R01388, EC 1.1.1.81). Catalysed by glyoxylate/hydroxypyruvate reductase: GRHPR (120989323), 120989324. Alternatively: D-Glycerate + NADP+ <=> Hydroxypyruvate + NADPH + H+ (R01392, EC 1.1.1.79, 1.1.1.81). Catalysed by glyoxylate/hydroxypyruvate reductase: GRHPR, 120989324.
9. D-Glycerate => 3-Phospho-D-glycerate. Reaction R01514. No gene is listed for this step.
10. From the product of step 7: Glycine => Ammonia. Glycine + Tetrahydrofolate + NAD+ <=> 5,10-Methylenetetrahydrofolate + Ammonia + CO2 + NADH + H+ (R01221, EC 1.4.1.27). Catalysed by glycine cleavage system P protein (glycine dehydrogenase): GLDC (120989207); dihydrolipoyl dehydrogenase: DLD (120982375); glycine cleavage system T protein (aminomethyltransferase): AMT (120978992); glycine cleavage system H protein: GCSH (120980853).

## Reaction sequence 3 (genes listed for only part of it)
1. Acetyl-CoA + Oxaloacetate <=> Citrate. Citrate + CoA <=> Acetyl-CoA + H2O + Oxaloacetate (R00351, EC 2.3.3.1). Catalysed by citrate synthase: CS (120995979).
2. Citrate <=> cis-Aconitate. Citrate <=> cis-Aconitate + H2O (R01325, EC 4.2.1.3). Catalysed by aconitate hydratase: ACO2 (120978616), ACO1 (120989262).
3. cis-Aconitate <=> Isocitrate. Isocitrate <=> cis-Aconitate + H2O (R01900, EC 4.2.1.3). Catalysed by aconitate hydratase: ACO2, ACO1.
4. Isocitrate => Glyoxylate. Reaction R00479. No gene is listed for this step.
5. Acetyl-CoA + Glyoxylate => (S)-Malate. Reaction R00472 or R00473 then R10612. No gene is listed for this step.
6. (S)-Malate <=> Oxaloacetate. (S)-Malate + NAD+ <=> Oxaloacetate + NADH + H+ (R00342, EC 1.1.1.37). Catalysed by malate dehydrogenase: MDH1 (120999261); malate dehydrogenase: MDH2 (120995478).

## Further reactions
  Acetyl-CoA => Acetoacetyl-CoA. 2 Acetyl-CoA <=> CoA + Acetoacetyl-CoA (R00238, EC 2.3.1.9). Catalysed by acetyl-CoA C-acetyltransferase: ACAT2 (120998699), ACAT1 (120996377).
  (2S)-Ethylmalonyl-CoA <=> (2R)-Ethylmalonyl-CoA (R09979, EC 5.1.99.1). Catalysed by methylmalonyl-CoA/ethylmalonyl-CoA epimerase: MCEE.
  Glycolate <=> Glyoxylate. Glycolate + NADP+ <=> Glyoxylate + NADPH + H+ (R00465, EC 1.1.1.79). Catalysed by glyoxylate/hydroxypyruvate reductase: GRHPR, 120989324.
  L-Glutamate => L-Glutamine. ATP + L-Glutamate + Ammonia <=> ADP + Orthophosphate + L-Glutamine (R00253, EC 6.3.1.2). Catalysed by glutamine synthetase: 121009384, 121009385, GLUL (120978440).
  Hydroxypyruvate <=> 2-Hydroxy-3-oxopropanoate (R01394, EC 5.3.1.22). Catalysed by hydroxypyruvate isomerase: HYI (120979216).
  D-Glycerate => 2-Phospho-D-glycerate. D-Glycerate + ATP <=> 2-Phospho-D-glycerate + ADP (R08572, EC 2.7.1.165). Catalysed by glycerate 2-kinase: GLYCTK (120978974).
  Acetate => Acetyl-CoA. ATP + Acetate + CoA <=> AMP + Diphosphate + Acetyl-CoA (R00235, EC 6.2.1.1). Catalysed by acetyl-CoA synthetase: ACSS1 (120998809), 121001109, ACSS2 (121003255).
  4-Hydroxy-2-oxoglutarate <=> Pyruvate + Glyoxylate (R00470, EC 4.1.3.16). Catalysed by 4-hydroxy-2-oxoglutarate aldolase: HOGA1 (121004610).
  N-Formylderivatives => Formate. L-Formylkynurenine + H2O <=> Formate + L-Kynurenine (R01959, EC 3.5.1.9). Catalysed by arylformamidase: AFMID (121005210).

## Compounds on the reference map, across all species
Oxygen; CO2; Ammonia; Pyruvate; Acetyl-CoA; L-Glutamate; 2-Oxoglutarate; Hydrogen peroxide; Acetate; Oxaloacetate; Glycine; Succinate; Glyoxylate; Formate; L-Glutamine; L-Serine; Succinyl-CoA; Propanoyl-CoA; Glycerone phosphate; Butanoyl-CoA; (S)-Malate; Citrate; Glycolate; Hydroxypyruvate; 3-Phospho-D-glycerate; Oxalate; D-Glycerate; Glycolaldehyde; Isocitrate; Oxalyl-CoA; Acetoacetyl-CoA; cis-Aconitate; meso-Tartaric acid; 2-Phospho-D-glycerate; (S)-Methylmalonyl-CoA; Formyl-CoA; Crotonoyl-CoA; Pentanoyl-CoA; (R,R)-Tartaric acid; Dihydroxyfumarate; 2-Phosphoglycolate; 4-Hydroxy-2-oxoglutarate; 2-Hydroxy-3-oxopropanoate; D-Ribulose 1,5-bisphosphate; (R)-Methylmalonyl-CoA; Ethylene glycol; Mesaconate; 3-Ethylmalate; 3-Oxalomalate; 3-Propylmalate; Formyl phosphate; 2-Hydroxy-3-oxoadipate; 2-Hydroxy-3-oxosuccinate; trans-2,3-Epoxysuccinate; (R)-3-Hydroxybutanoyl-CoA; L-threo-3-Methylaspartate; L-Malyl-CoA; L-erythro-3-Methylmalyl-CoA; 2-Methylfumaryl-CoA; N-Formylderivatives; (2S)-Ethylmalonyl-CoA; (2S)-Methylsuccinyl-CoA; (2R)-Ethylmalonyl-CoA; D-Ribulose 1-phosphate

The pathway described above: Glyoxylate and dicarboxylate metabolism - Bufo bufo (common toad)
KEGG pathway bbuf00630
Class: Metabolism > Carbohydrate metabolism

## Modules complete in this genome
  Propanoyl-CoA metabolism, propanoyl-CoA => succinyl-CoA (M00741)
  Glycine cleavage system (M00621)

## Related pathways
  Glycolysis / Gluconeogenesis; Citrate cycle (TCA cycle); Pentose phosphate pathway; Ascorbate and aldarate metabolism; Fatty acid degradation; Purine metabolism; Alanine, aspartate and glutamate metabolism; Glycine, serine and threonine metabolism; Pyruvate metabolism; Vitamin B6 metabolism; Nitrogen metabolism
